Organism: Sphingobacterium haloxyli. Proteins placed by automatic annotation (unreviewed entries).

Member: tRNA (guanine(46)-N(7))-methyltransferase (EC 2.1.1.33). Genes: trmB (C5745_17305, A0A2S9IZU9)
  guanosine(46) in tRNA + S-adenosyl-L-methionine = N(7)-methylguanosine(46) in tRNA + S-adenosyl-L-homocysteine [RHEA:42708]

Pathway: N(7)-methylguanine-tRNA biosynthesis (trna modification) in Sphingobacterium haloxyli.
